Bacterial secretion system - Salinibacterium sp. dk2585
KEGG pathway sald03070
Organism: Salinibacterium sp. dk2585 (Prokaryotes > Bacteria > Actinomycetota > Salinibacterium)
The steps and any description are KEGG's general ones. This genome's genes are matched to them by orthology.
Class: Environmental Information Processing > Membrane transport

Genes
  secD (FVA74_06645): protein translocase subunit SecD [K03072]
  secF (FVA74_06640): protein translocase subunit SecF [K03074]
  secE (FVA74_03070): preprotein translocase subunit SecE [K03073]
  secG (FVA74_06295): preprotein translocase subunit SecG [K03075]
  secY (FVA74_02860): preprotein translocase subunit SecY [K03076]
  FVA74_06650: preprotein translocase subunit YajC [K03210]
  FVA74_08100: YidC/Oxa1 family membrane protein insertase [K03217]
  yidC (FVA74_00025): membrane protein insertase YidC [K03217]
  secA (FVA74_04290): preprotein translocase subunit SecA [K03070; EC 7.4.2.8]
  ftsY (FVA74_04830): signal recognition particle-docking protein FtsY [K03110]
  FVA74_08555: signal recognition particle protein [K03106; EC 3.6.5.4]
  FVA74_05870: twin-arginine translocase TatA/TatE family subunit [K03116]
  FVA74_10085: Sec-independent protein translocase TatB [K03117]
  tatC (FVA74_05865): twin-arginine translocase subunit TatC [K03118]
